MapMan bin: Lipid metabolism > glycerolipid metabolism > phosphatidylethanolamine biosynthesis > mitochondrial phosphatidylserine decarboxylation pathway > phosphatidylserine-transfer-dependent route > UPS2-Mdm35 phospholipid transfer complex > component UPS2
Species: Physcomitrium patens
Database: MapMan bin assignment (MapMan store resource 542)
Identifier: 5.2.4.3.1.1.1
Parent bin: Lipid metabolism > glycerolipid metabolism > phosphatidylethanolamine biosynthesis > mitochondrial phosphatidylserine decarboxylation pathway > phosphatidylserine-transfer-dependent route > UPS2-Mdm35 phospholipid transfer complex

Genes assigned to this bin (2):
- pp3c14_26010v3.1
- pp3c1_37310v3.1
